Ubiquinone biosynthesis in Nitrosomonas europaea ATCC 19718

Class: Cofactor biosynthesis. Proteins placed by automatic annotation (unreviewed entries).

Other members. Genes: aarF (NE1869, Q82TL7), ubiJ (NE1868, Q82TL8), NE1512 (Q82UH4), ubiH (NE0873, Q82W25), ubiK (NE0192, Q82XR2)
